AMP biosynthesis via salvage pathway in Bordetella genomosp. 8

Class: Purine metabolism. Proteins placed by automatic annotation (unreviewed entries).

Sub-pathway: AMP from ADP
Step 1 of 1: adenylate kinase (EC 2.7.4.3). Genes: adk (CAL12_17455, A0A1W6YN18)
  AMP + ATP = 2 ADP [RHEA:12973]

Sub-pathway: AMP from adenine
Step 1 of 1: adenine phosphoribosyltransferase (EC 2.4.2.7). Genes: apt (CAL12_25690, A0A1W6YTF1)
  AMP + diphosphate = 5-phospho-alpha-D-ribose 1-diphosphate + adenine [RHEA:16609]
